Fatty acid biosynthesis - Vagococcus lutrae
KEGG pathway vlu00061
Organism: Vagococcus lutrae (Prokaryotes > Bacteria > Bacilli > Vagococcus)
Derived from the reference map by orthology, which does not show that the pathway is active here.
Only part of this genome's gene assignments is listed here.
Class: Metabolism > Lipid metabolism

Fatty acid biosynthesis, elongation (module M00083, complete in this genome)
(1) Acetyl-[acyl-carrier protein] + Malonyl-[acyl-carrier protein] => Acetoacetyl-[acp]. Acetyl-[acyl-carrier protein] + Malonyl-[acyl-carrier protein] <=> Acetoacetyl-[acp] + CO2 + Acyl-carrier protein (R04355, EC 2.3.1.179). Catalysed by 3-oxoacyl-[acyl-carrier-protein] synthase II: fabF (M2919_03020).
(2) Acetoacetyl-[acp] <=> (3R)-3-Hydroxybutanoyl-[acyl-carrier protein]. Reaction R04533.
(3) (3R)-3-Hydroxybutanoyl-[acyl-carrier protein] <=> But-2-enoyl-[acyl-carrier protein]. (3R)-3-Hydroxybutanoyl-[acyl-carrier protein] <=> But-2-enoyl-[acyl-carrier protein] + H2O (R04428, EC 4.2.1.59). Catalysed by 3-hydroxyacyl-[acyl-carrier-protein] dehydratase: fabZ (M2919_03010).
(4) But-2-enoyl-[acyl-carrier protein] <=> Butyryl-[acp]. Butyryl-[acp] + NAD+ <=> But-2-enoyl-[acyl-carrier protein] + NADH + H+ (R04429, EC 1.3.1.9). Catalysed by enoyl-[acyl-carrier protein] reductase II: fabK (M2919_03035).
(5) Butyryl-[acp] + Malonyl-[acyl-carrier protein] => 3-Oxohexanoyl-[acp]. Butyryl-[acp] + Malonyl-[acyl-carrier protein] <=> 3-Oxohexanoyl-[acp] + CO2 + Acyl-carrier protein (R04952, EC 2.3.1.179). Catalysed by 3-oxoacyl-[acyl-carrier-protein] synthase II: fabF.
(6) 3-Oxohexanoyl-[acp] <=> (3R)-3-Hydroxyhexanoyl-[acyl-carrier protein]. Reaction R04953.
(7) (3R)-3-Hydroxyhexanoyl-[acyl-carrier protein] <=> trans-Hex-2-enoyl-[acp]. (3R)-3-Hydroxyhexanoyl-[acyl-carrier protein] <=> trans-Hex-2-enoyl-[acp] + H2O (R04954, EC 4.2.1.59). Catalysed by 3-hydroxyacyl-[acyl-carrier-protein] dehydratase: fabZ.
(8) trans-Hex-2-enoyl-[acp] <=> Hexanoyl-[acp]. Hexanoyl-[acp] + NAD+ <=> trans-Hex-2-enoyl-[acp] + NADH + H+ (R04955, EC 1.3.1.9). Catalysed by enoyl-[acyl-carrier protein] reductase II: fabK.
(9) Hexanoyl-[acp] + Malonyl-[acyl-carrier protein] => 3-Oxooctanoyl-[acp]. Hexanoyl-[acp] + Malonyl-[acyl-carrier protein] <=> 3-Oxooctanoyl-[acp] + CO2 + Acyl-carrier protein (R04957, EC 2.3.1.179). Catalysed by 3-oxoacyl-[acyl-carrier-protein] synthase II: fabF.
(10) 3-Oxooctanoyl-[acp] <=> (3R)-3-Hydroxyoctanoyl-[acyl-carrier protein]. Reaction R04536.
(11) (3R)-3-Hydroxyoctanoyl-[acyl-carrier protein] <=> trans-Oct-2-enoyl-[acp]. (3R)-3-Hydroxyoctanoyl-[acyl-carrier protein] <=> trans-Oct-2-enoyl-[acp] + H2O (R04537, EC 4.2.1.59). Catalysed by 3-hydroxyacyl-[acyl-carrier-protein] dehydratase: fabZ.
(12) trans-Oct-2-enoyl-[acp] <=> Octanoyl-[acp]. Octanoyl-[acp] + NAD+ <=> trans-Oct-2-enoyl-[acp] + NADH + H+ (R04958, EC 1.3.1.9). Catalysed by enoyl-[acyl-carrier protein] reductase II: fabK.
(13) Octanoyl-[acp] + Malonyl-[acyl-carrier protein] => 3-Oxodecanoyl-[acp]. Octanoyl-[acp] + Malonyl-[acyl-carrier protein] <=> 3-Oxodecanoyl-[acp] + CO2 + Acyl-carrier protein (R04960, EC 2.3.1.179). Catalysed by 3-oxoacyl-[acyl-carrier-protein] synthase II: fabF.
(14) 3-Oxodecanoyl-[acp] <=> (3R)-3-Hydroxydecanoyl-[acyl-carrier protein]. Reaction R04534.
(15) (3R)-3-Hydroxydecanoyl-[acyl-carrier protein] <=> trans-Dec-2-enoyl-[acp]. (3R)-3-Hydroxydecanoyl-[acyl-carrier protein] <=> trans-Dec-2-enoyl-[acp] + H2O (R04535, EC 4.2.1.59). Catalysed by 3-hydroxyacyl-[acyl-carrier-protein] dehydratase: fabZ.
(16) trans-Dec-2-enoyl-[acp] <=> Decanoyl-[acp]. Decanoyl-[acp] + NAD+ <=> trans-Dec-2-enoyl-[acp] + NADH + H+ (R04961, EC 1.3.1.9). Catalysed by enoyl-[acyl-carrier protein] reductase II: fabK.
(17) Decanoyl-[acp] + Malonyl-[acyl-carrier protein] => 3-Oxododecanoyl-[acp]. Decanoyl-[acp] + Malonyl-[acyl-carrier protein] <=> 3-Oxododecanoyl-[acp] + CO2 + Acyl-carrier protein (R04963, EC 2.3.1.179). Catalysed by 3-oxoacyl-[acyl-carrier-protein] synthase II: fabF.
(18) 3-Oxododecanoyl-[acp] <=> (3R)-3-Hydroxydodecanoyl-[acyl-carrier protein]. Reaction R04964.
(19) (3R)-3-Hydroxydodecanoyl-[acyl-carrier protein] <=> trans-Dodec-2-enoyl-[acp]. (3R)-3-Hydroxydodecanoyl-[acyl-carrier protein] <=> trans-Dodec-2-enoyl-[acp] + H2O (R04965, EC 4.2.1.59). Catalysed by 3-hydroxyacyl-[acyl-carrier-protein] dehydratase: fabZ.
(20) trans-Dodec-2-enoyl-[acp] <=> Dodecanoyl-[acyl-carrier protein]. Dodecanoyl-[acyl-carrier protein] + NAD+ <=> trans-Dodec-2-enoyl-[acp] + NADH + H+ (R04724, EC 1.3.1.9). Catalysed by enoyl-[acyl-carrier protein] reductase II: fabK.
(21) Dodecanoyl-[acyl-carrier protein] + Malonyl-[acyl-carrier protein] => 3-Oxotetradecanoyl-[acp]. Dodecanoyl-[acyl-carrier protein] + Malonyl-[acyl-carrier protein] <=> 3-Oxotetradecanoyl-[acp] + CO2 + Acyl-carrier protein (R04726, EC 2.3.1.179). Catalysed by 3-oxoacyl-[acyl-carrier-protein] synthase II: fabF.
(22) 3-Oxotetradecanoyl-[acp] <=> (3R)-3-Hydroxytetradecanoyl-[acyl-carrier protein]. Reaction R04566.
(23) (3R)-3-Hydroxytetradecanoyl-[acyl-carrier protein] <=> trans-Tetradec-2-enoyl-[acp]. (3R)-3-Hydroxytetradecanoyl-[acyl-carrier protein] <=> trans-Tetradec-2-enoyl-[acp] + H2O (R04568, EC 4.2.1.59). Catalysed by 3-hydroxyacyl-[acyl-carrier-protein] dehydratase: fabZ.
(24) trans-Tetradec-2-enoyl-[acp] <=> Tetradecanoyl-[acp]. Tetradecanoyl-[acp] + NAD+ <=> trans-Tetradec-2-enoyl-[acp] + NADH + H+ (R04966, EC 1.3.1.9). Catalysed by enoyl-[acyl-carrier protein] reductase II: fabK.
(25) Tetradecanoyl-[acp] + Malonyl-[acyl-carrier protein] => 3-Oxohexadecanoyl-[acp]. Tetradecanoyl-[acp] + Malonyl-[acyl-carrier protein] <=> 3-Oxohexadecanoyl-[acp] + CO2 + Acyl-carrier protein (R04968, EC 2.3.1.179). Catalysed by 3-oxoacyl-[acyl-carrier-protein] synthase II: fabF.
(26) 3-Oxohexadecanoyl-[acp] <=> (3R)-3-Hydroxypalmitoyl-[acyl-carrier protein]. Reaction R04543.
(27) (3R)-3-Hydroxypalmitoyl-[acyl-carrier protein] <=> trans-Hexadec-2-enoyl-[acp]. (3R)-3-Hydroxypalmitoyl-[acyl-carrier protein] <=> trans-Hexadec-2-enoyl-[acp] + H2O (R04544, EC 4.2.1.59). Catalysed by 3-hydroxyacyl-[acyl-carrier-protein] dehydratase: fabZ.
(28) trans-Hexadec-2-enoyl-[acp] <=> Hexadecanoyl-[acp]. Hexadecanoyl-[acp] + NAD+ <=> trans-Hexadec-2-enoyl-[acp] + NADH + H+ (R04969, EC 1.3.1.9). Catalysed by enoyl-[acyl-carrier protein] reductase II: fabK.

Fatty acid biosynthesis, initiation (module M00082, partly present)
(1) Acetyl-CoA <=> Malonyl-CoA. ATP + Acetyl-CoA + HCO3- <=> ADP + Orthophosphate + Malonyl-CoA (R00742, EC 6.4.1.2). Catalysed by acetyl-CoA carboxylase, biotin carboxylase subunit: M2919_03005; acetyl-CoA carboxylase carboxyl transferase subunit alpha: M2919_02995; acetyl-CoA carboxylase carboxyl transferase subunit beta: accD (M2919_03000); acetyl-CoA carboxylase biotin carboxyl carrier protein: accB (M2919_03015).
(2) Malonyl-CoA => Malonyl-[acyl-carrier protein]. Malonyl-CoA + Acyl-carrier protein <=> CoA + Malonyl-[acyl-carrier protein] (R01626, EC 2.3.1.39). Catalysed by [acyl-carrier-protein] S-malonyltransferase: fabD (M2919_03030).
(3) From the substrate of step 1: Acetyl-CoA => Acetyl-[acyl-carrier protein]. Reaction R01624.
(4) Acetyl-[acyl-carrier protein] + Malonyl-[acyl-carrier protein] => Acetoacetyl-[acp]. Reaction R04355 (fabF), as in step 1 of module M00083.

Further reactions
* Acyl-[acyl-carrier protein] + Malonyl-[acyl-carrier protein] => 3-Oxoacyl-[acyl-carrier protein]. Acyl-[acyl-carrier protein] + Malonyl-[acyl-carrier protein] <=> 3-Oxoacyl-[acyl-carrier protein] + CO2 + Acyl-carrier protein (R02768, EC 2.3.1.179). Catalysed by 3-oxoacyl-[acyl-carrier-protein] synthase II: fabF.
* (3R)-3-Hydroxyacyl-[acyl-carrier protein] <=> trans-2,3-Dehydroacyl-[acyl-carrier protein]. (3R)-3-Hydroxyacyl-[acyl-carrier protein] <=> trans-2,3-Dehydroacyl-[acyl-carrier protein] + H2O (R10208, EC 4.2.1.59). Catalysed by 3-hydroxyacyl-[acyl-carrier-protein] dehydratase: fabZ.
* trans-2,3-Dehydroacyl-[acyl-carrier protein] <=> Acyl-[acyl-carrier protein]. Acyl-[acyl-carrier protein] + NAD+ <=> trans-2,3-Dehydroacyl-[acyl-carrier protein] + NADH + H+ (R01403, EC 1.3.1.9). Catalysed by enoyl-[acyl-carrier protein] reductase II: fabK.
* Hexadecanoyl-[acp] + Malonyl-[acyl-carrier protein] => 3-Oxostearoyl-[acp]. Hexadecanoyl-[acp] + Malonyl-[acyl-carrier protein] <=> 3-Oxostearoyl-[acp] + Acyl-carrier protein + CO2 (R07762, EC 2.3.1.179). Catalysed by 3-oxoacyl-[acyl-carrier-protein] synthase II: fabF.
* (3R)-3-Hydroxyoctadecanoyl-[acyl-carrier protein] <=> (2E)-Octadecenoyl-[acp]. (3R)-3-Hydroxyoctadecanoyl-[acyl-carrier protein] <=> (2E)-Octadecenoyl-[acp] + H2O (R07764, EC 2.3.1.-, 4.2.1.-). Catalysed by 3-hydroxyacyl-[acyl-carrier-protein] dehydratase: fabZ.
* (2E)-Octadecenoyl-[acp] <=> Octadecanoyl-[acyl-carrier protein]. (2E)-Octadecenoyl-[acp] + NADH + H+ <=> Octadecanoyl-[acyl-carrier protein] + NAD+ (R07765, EC 1.3.1.9). Catalysed by enoyl-[acyl-carrier protein] reductase II: fabK.

Modules complete in this genome
* Fatty acid biosynthesis, elongation (M00083)
